Glycogen biosynthesis in Providencia stuartii

Class: Glycan biosynthesis. Proteins placed by automatic annotation (unreviewed entries).

Member: glucose-1-phosphate adenylyltransferase (EC 2.7.7.27). Genes: glgC (A3Q29_11810, A0A1S1HTM1)
  alpha-D-glucose 1-phosphate + ATP + H(+) = ADP-alpha-D-glucose + diphosphate [RHEA:12120]
Member: starch synthase (EC 2.4.1.21). Genes: glgA (A3Q29_08715, A0A1S1HNL0)
  [(1->4)-alpha-D-glucosyl](n) + ADP-alpha-D-glucose = [(1->4)-alpha-D-glucosyl](n+1) + ADP + H(+) [RHEA:18189]
Other members. Genes: glgB (A3Q29_08710, A0A1S1HRL1)
